Galactose metabolism - Streptomyces rutgersensis
KEGG pathway srug00052
Organism: Streptomyces rutgersensis (Prokaryotes > Bacteria > Actinomycetota > Streptomyces)
Projected from a reference pathway through KEGG orthologs, so not all of it need apply to this organism.
Class: Metabolism > Carbohydrate metabolism

[Galactose degradation, Leloir pathway, galactose => alpha-D-glucose-1P (module M00632, complete in this genome)]
(1) D-Galactose <=> alpha-D-Galactose (R10619, EC 5.1.3.3). Catalysed by aldose 1-epimerase: F0345_13305, F0345_19705.
(2) alpha-D-Galactose => alpha-D-Galactose 1-phosphate. ATP + alpha-D-Galactose <=> ADP + alpha-D-Galactose 1-phosphate (R01092, EC 2.7.1.6). Catalysed by galactokinase: galK (F0345_17900).
(3) alpha-D-Galactose 1-phosphate + UDP-glucose <=> UDP-alpha-D-galactose + D-Glucose 1-phosphate. UDP-glucose + alpha-D-Galactose 1-phosphate <=> D-Glucose 1-phosphate + UDP-alpha-D-galactose (R00955, EC 2.7.7.12). Catalysed by UDPglucose--hexose-1-phosphate uridylyltransferase: galT (F0345_17890).
(4) UDP-alpha-D-galactose <=> UDP-glucose. UDP-glucose <=> UDP-alpha-D-galactose (R00291, EC 5.1.3.2). Catalysed by UDP-glucose 4-epimerase: F0345_11690, galE (F0345_17895), galE (F0345_18820).

[Further reactions]
* D-Tagatose 6-phosphate <=> D-Tagatose 1,6-bisphosphate. D-Tagatose 6-phosphate + ATP <=> D-Tagatose 1,6-bisphosphate + ADP (R03236, EC 2.7.1.11). Catalysed by ATP-dependent phosphofructokinase / diphosphate-dependent phosphofructokinase: F0345_02465, F0345_21100.
* D-Galactose <=> D-Tagatose (R13545, EC 5.3.1.4). Catalysed by L-arabinose isomerase: araA (F0345_15570).
* alpha-D-Glucose <=> alpha-D-Glucose 6-phosphate. ATP + alpha-D-Glucose <=> ADP + alpha-D-Glucose 6-phosphate (R01786, EC 2.7.1.2). Catalysed by glucokinase: F0345_01795, F0345_06330, F0345_16325, F0345_24730, F0345_26720.
* Galactan => D-Galactose. Galactan + H2O <=> D-Galactose + Galactan (R01105, EC 3.2.1.23). Catalysed by beta-galactosidase: F0345_27970.
* Sucrose => D-Glucose + D-Fructose. Sucrose + H2O <=> D-Fructose + D-Glucose (R00801, EC 3.2.1.20). Catalysed by alpha-glucosidase: F0345_06835.
* D-Glucose 1-phosphate <=> UDP-glucose. UTP + D-Glucose 1-phosphate <=> Diphosphate + UDP-glucose (R00289, EC 2.7.7.9). Catalysed by UTP--glucose-1-phosphate uridylyltransferase: galU (F0345_17560).
* D-Glucose 1-phosphate <=> alpha-D-Glucose 6-phosphate (R00959, EC 5.4.2.2). Catalysed by phosphoglucomutase: F0345_02500.

[Compounds on the reference map, across all species]
UDP-glucose; D-Glucose; UDP-alpha-D-galactose; D-Fructose 6-phosphate; Sucrose; D-Fructose; D-Glucose 1-phosphate; Glycerone phosphate; Glycerol; D-Glyceraldehyde 3-phosphate; D-Galactose; myo-Inositol; D-Mannose; Lactose; alpha-D-Glucose; alpha-D-Galactose 1-phosphate; Raffinose; D-Glyceraldehyde; alpha-D-Glucose 6-phosphate; D-Sorbitol; D-Tagatose; D-Galactonate; alpha-D-Galactose; D-Tagatose 6-phosphate; D-Galactose 6-phosphate; N-Acetyl-D-galactosamine; 2-Dehydro-3-deoxy-D-galactonate; alpha-D-Galactosyl-(1->3)-1D-myo-inositol; 2-Dehydro-3-deoxy-6-phospho-D-galactonate; Stachyose; Galactitol; D-Galactosamine; D-Galactono-1,5-lactone; D-Galactono-1,4-lactone; UDP-alpha-D-galactofuranose; D-Tagatose 1,6-bisphosphate; Lactose 6'-phosphate; Melibiitol; Epimelibiose; 3-beta-D-Galactosyl-sn-glycerol; Melibiose; D-Gal alpha 1->6D-Gal alpha 1->6D-Glucose; Galactan; Galactitol 1-phosphate; N-Acetyl-D-galactosamine 6-phosphate; D-Galactosamine 6-phosphate

[Modules complete in this genome]
* Galactose degradation, Leloir pathway, galactose => alpha-D-glucose-1P (M00632)
* UDP-Gal biosynthesis, Gal => UDP-Gal (M00554)

[Related pathways]
* Glycolysis / Gluconeogenesis; Pentose phosphate pathway; Pentose and glucuronate interconversions; Fructose and mannose metabolism; Amino sugar and nucleotide sugar metabolism
